Protein lipoylation via endogenous pathway in Xanthomonas hortorum pv. vitians

Class: Protein modification. Proteins placed by automatic annotation (unreviewed entries).

Sub-pathway: protein N(6)-(lipoyl)lysine from octanoyl-[acyl-carrier-protein]
Step 1 of 2: lipoyl(octanoyl) transferase (EC 2.3.1.181). Genes: lipB (CFBP498_47100, A0A6V7FCE5)
  octanoyl-[ACP] + L-lysyl-[protein] = N(6)-octanoyl-L-lysyl-[protein] + holo-[ACP] + H(+) [RHEA:17665]
Step 2 of 2: lipoyl synthase (EC 2.8.1.8). Genes: lipA (CFBP498_47090, A0A6V7FDB7)
  [[Fe-S] cluster scaffold protein carrying a second [4Fe-4S](2+) cluster] + N(6)-octanoyl-L-lysyl-[protein] + 2 oxidized [2Fe-2S]-[ferredoxin] + 2 S-adenosyl-L-methionine + 4 H(+) = [[Fe-S] cluster scaffold protein] + N(6)-[(R)-dihydrolipoyl]-L-lysyl-[protein] + 4 Fe(3+) + 2 hydrogen sulfide + 2 5'-deoxyadenosine + 2 L-methionine + 2 reduced [2Fe-2S]-[ferredoxin] [RHEA:16585]
